L-tryptophan biosynthesis in Rhinocladiella mackenziei CBS 650.93

Class: Amino-acid biosynthesis. Proteins placed by automatic annotation (unreviewed entries).

Sub-pathway: L-tryptophan from chorismate
Step 4 of 5: indole-3-glycerol-phosphate synthase (EC 4.1.1.48); phosphoribosylanthranilate isomerase (EC 5.3.1.24); anthranilate synthase (EC 4.1.3.27). Genes: Z518_11218 (A0A0D2IRY3)
  1-(2-carboxyphenylamino)-1-deoxy-D-ribulose 5-phosphate + H(+) = (1S,2R)-1-C-(indol-3-yl)glycerol 3-phosphate + CO2 + H2O [RHEA:23476]
  N-(5-phospho-beta-D-ribosyl)anthranilate = 1-(2-carboxyphenylamino)-1-deoxy-D-ribulose 5-phosphate [RHEA:21540]
  chorismate + L-glutamine = anthranilate + pyruvate + L-glutamate + H(+) [RHEA:21732]
Step 5 of 5: tryptophan synthase (EC 4.2.1.20). Genes: Z518_04369 (A0A0D2H7M1)
  (1S,2R)-1-C-(indol-3-yl)glycerol 3-phosphate + L-serine = D-glyceraldehyde 3-phosphate + L-tryptophan + H2O [RHEA:10532]

Not placed at a step:
Other members. Genes: Z518_08078 (A0A0D2I8E8)
